L-cysteine biosynthesis in Microbulbifer agarilyticus

Class: Amino-acid biosynthesis. Proteins placed by automatic annotation (unreviewed entries).

Sub-pathway: L-cysteine from L-serine
Step 1 of 2: serine O-acetyltransferase (EC 2.3.1.30). Genes: Mag101_16280 (A0A1Q2M8F3), Mag101_13595 (A0A1Q2MA70)
  L-serine + acetyl-CoA = O-acetyl-L-serine + CoA [RHEA:24560]
Step 2 of 2: cysteine synthase (EC 2.5.1.47). Genes: Mag101_10520 (A0A1Q2M723), Mag101_16750 (A0A1Q2M8U1)
  O-acetyl-L-serine + hydrogen sulfide = L-cysteine + acetate [RHEA:14829]
